Organism: Hymenobacter jeollabukensis. Proteins placed by automatic annotation (unreviewed entries).

Sub-pathway: 2-dehydro-3-deoxy-D-gluconate from pectin
Step 1 of 5: pectinesterase (EC 3.1.1.11). Genes: FDY95_24930 (A0A5R8WHQ6), FDY95_18815 (A0A5R8WLH8), FDY95_18810 (A0A5R8WMN1)
  [(1->4)-alpha-D-galacturonosyl methyl ester](n) + n H2O = [(1->4)-alpha-D-galacturonosyl](n) + n methanol + n H(+) [RHEA:22380]
Step 4 of 5: 5-dehydro-4-deoxy-D-glucuronate isomerase (EC 5.3.1.17). Genes: kduI (FDY95_10515, A0A5R8WRA7)
  5-dehydro-4-deoxy-D-glucuronate = 3-deoxy-D-glycero-2,5-hexodiulosonate [RHEA:23896]

Not placed at a step:
Other members. Genes: FDY95_15550 (A0A5R8WMS6)

Pathway: pectin degradation (glycan metabolism) in Hymenobacter jeollabukensis.
